# Lipid metabolism > lipid degradation > fatty acid degradation > glyoxylate cycle

Organism: Cardamine hirsuta
Source: MapMan bin assignment (PLAZA 5.0)

Lipid metabolism > lipid degradation > fatty acid degradation > glyoxylate cycle > citrate synthase (4):
- CARHR137870
- CARHR169120
- CARHR169130
- CARHR169140

Lipid metabolism > lipid degradation > fatty acid degradation > glyoxylate cycle > aconitase (5):
- CARHR103330
- CARHR234580
- CARHR217770
- CARHR103300
- CARHR268290

Lipid metabolism > lipid degradation > fatty acid degradation > glyoxylate cycle > isocitrate lyase (1):
- CARHR097670

Lipid metabolism > lipid degradation > fatty acid degradation > glyoxylate cycle > malate synthase (1):
CARHR209400

Lipid metabolism > lipid degradation > fatty acid degradation > glyoxylate cycle > peroxisomal NAD-dependent malate dehydrogenase (2):
CARHR114060, CARHR203730

Lipid metabolism > lipid degradation > fatty acid degradation > glyoxylate cycle > acetate-malate shunt (1):
CARHR092190

Identifier: 5.7.3.6
Parent bin: Lipid metabolism > lipid degradation > fatty acid degradation
Child terms with annotated genes: Lipid metabolism > lipid degradation > fatty acid degradation > glyoxylate cycle > citrate synthase (4); Lipid metabolism > lipid degradation > fatty acid degradation > glyoxylate cycle > aconitase (5); Lipid metabolism > lipid degradation > fatty acid degradation > glyoxylate cycle > isocitrate lyase (1); Lipid metabolism > lipid degradation > fatty acid degradation > glyoxylate cycle > malate synthase (1); Lipid metabolism > lipid degradation > fatty acid degradation > glyoxylate cycle > peroxisomal NAD-dependent malate dehydrogenase (2); Lipid metabolism > lipid degradation > fatty acid degradation > glyoxylate cycle > acetate-malate shunt (1)
